# Pentose phosphate pathway - Persicobacter psychrovividus
KEGG pathway ppsv00030
Organism: Persicobacter psychrovividus (Prokaryotes > Bacteria > Bacteroidota > Persicobacter)
Derived from the reference map by orthology, which does not show that the pathway is active here.
Class: Metabolism > Carbohydrate metabolism

Pentose phosphate pathway, non-oxidative phase, fructose-6P => ribose-5P (module M00007, complete in this genome)
1) D-Fructose 6-phosphate + D-Glyceraldehyde 3-phosphate <=> D-Erythrose 4-phosphate + D-Xylulose 5-phosphate (R01067, EC 2.2.1.1). Catalysed by transketolase: PEPS_13110.
2) D-Erythrose 4-phosphate + D-Fructose 6-phosphate <=> Sedoheptulose 7-phosphate + D-Glyceraldehyde 3-phosphate. Sedoheptulose 7-phosphate + D-Glyceraldehyde 3-phosphate <=> D-Erythrose 4-phosphate + D-Fructose 6-phosphate (R08575, EC 2.2.1.2). Catalysed by transaldolase: tal_1 (PEPS_20110), tal_2 (PEPS_40560).
3) Sedoheptulose 7-phosphate + D-Glyceraldehyde 3-phosphate <=> D-Ribose 5-phosphate + D-Xylulose 5-phosphate (R01641, EC 2.2.1.1). Catalysed by transketolase: PEPS_13110.
4) D-Xylulose 5-phosphate <=> D-Ribulose 5-phosphate. D-Ribulose 5-phosphate <=> D-Xylulose 5-phosphate (R01529, EC 5.1.3.1). Catalysed by ribulose-phosphate 3-epimerase: PEPS_16530.
5) D-Ribulose 5-phosphate <=> D-Ribose 5-phosphate. D-Ribose 5-phosphate <=> D-Ribulose 5-phosphate (R01056, EC 5.3.1.6). Catalysed by ribose 5-phosphate isomerase B: rpiB (PEPS_25960).

Pentose phosphate pathway (Pentose phosphate cycle) (module M00004, partly present)
1) beta-D-Glucose 6-phosphate => D-Glucono-1,5-lactone 6-phosphate. Reaction R02736 or R10907. No gene is listed for this step.
2) D-Glucono-1,5-lactone 6-phosphate => 6-Phospho-D-gluconate. D-Glucono-1,5-lactone 6-phosphate + H2O <=> 6-Phospho-D-gluconate (R02035, EC 3.1.1.31). Catalysed by 6-phosphogluconolactonase: PEPS_05360, PEPS_46090.
3) 6-Phospho-D-gluconate => D-Ribulose 5-phosphate. Reaction R01528 or R10221. No gene is listed for this step.
4) D-Ribulose 5-phosphate <=> D-Xylulose 5-phosphate. Reaction R01529 (PEPS_16530), as in step 4 of module M00007.
5) From the product of step 3: D-Ribulose 5-phosphate <=> D-Ribose 5-phosphate. Reaction R01056 (rpiB), as in step 5 of module M00007.
6) D-Ribose 5-phosphate + D-Xylulose 5-phosphate <=> Sedoheptulose 7-phosphate + D-Glyceraldehyde 3-phosphate. Reaction R01641 (PEPS_13110), as in step 3 of module M00007.
7) Sedoheptulose 7-phosphate + D-Glyceraldehyde 3-phosphate <=> D-Erythrose 4-phosphate + D-Fructose 6-phosphate. Reaction R08575 (tal_1, tal_2), as in step 2 of module M00007.
8) D-Erythrose 4-phosphate + D-Xylulose 5-phosphate <=> D-Fructose 6-phosphate + D-Glyceraldehyde 3-phosphate. Reaction R01067 (PEPS_13110), as in step 1 of module M00007.
9) D-Fructose 6-phosphate <=> alpha-D-Glucose 6-phosphate. alpha-D-Glucose 6-phosphate <=> D-Fructose 6-phosphate (R13199, EC 5.3.1.9). Catalysed by glucose-6-phosphate isomerase: pgi (PEPS_15850); glucose-6-phosphate isomerase, archaeal: PEPS_28400, PEPS_28430.
10) alpha-D-Glucose 6-phosphate <=> beta-D-Glucose 6-phosphate (R02739, EC 5.3.1.9). Catalysed by glucose-6-phosphate isomerase: pgi; glucose-6-phosphate isomerase, archaeal: PEPS_28400, PEPS_28430.

Formaldehyde assimilation, ribulose monophosphate pathway (module M00345, partly present)
1) D-Ribulose 5-phosphate + Formaldehyde <=> D-arabino-Hex-3-ulose 6-phosphate. Reaction R05338. No gene is listed for this step.
2) D-arabino-Hex-3-ulose 6-phosphate <=> D-Fructose 6-phosphate. Reaction R05339. No gene is listed for this step.
3) D-Fructose 6-phosphate => D-Fructose 1,6-bisphosphate. ATP + D-Fructose 6-phosphate <=> ADP + D-Fructose 1,6-bisphosphate (R00756, EC 2.7.1.11). Catalysed by 6-phosphofructokinase 1: pfkA_1 (PEPS_18660), pfkA_2 (PEPS_39890); ATP-dependent phosphofructokinase / diphosphate-dependent phosphofructokinase: pfp (PEPS_15060).
4) D-Fructose 1,6-bisphosphate <=> D-Glyceraldehyde 3-phosphate. D-Fructose 1,6-bisphosphate <=> Glycerone phosphate + D-Glyceraldehyde 3-phosphate (R01068, EC 4.1.2.13). Catalysed by fructose-bisphosphate aldolase, class II: PEPS_09880, PEPS_35300.

Further reactions
2-Dehydro-3-deoxy-6-phospho-D-gluconate <=> D-Glyceraldehyde 3-phosphate + Pyruvate (R05605, EC 4.1.2.14). Catalysed by 2-dehydro-3-deoxyphosphogluconate aldolase / (4S)-4-hydroxy-2-oxoglutarate aldolase: PEPS_32220, PEPS_32320, eda1 (PEPS_34840), PEPS_44790.
D-Ribose 5-phosphate <=> 5-Phospho-alpha-D-ribose 1-diphosphate. ATP + D-Ribose 5-phosphate <=> AMP + 5-Phospho-alpha-D-ribose 1-diphosphate (R01049, EC 2.7.6.1). Catalysed by ribose-phosphate pyrophosphokinase: prsA (PEPS_12060).
2-Dehydro-3-deoxy-D-gluconate => 2-Dehydro-3-deoxy-6-phospho-D-gluconate. ATP + 2-Dehydro-3-deoxy-D-gluconate <=> ADP + 2-Dehydro-3-deoxy-6-phospho-D-gluconate (R01541, EC 2.7.1.45). Catalysed by 2-dehydro-3-deoxygluconokinase: PEPS_32200, PEPS_32210, PEPS_32300, PEPS_32310, PEPS_44780.
D-Fructose 6-phosphate <=> D-Fructose 1,6-bisphosphate. Diphosphate + D-Fructose 6-phosphate <=> Orthophosphate + D-Fructose 1,6-bisphosphate (R00764, EC 2.7.1.90). Catalysed by ATP-dependent phosphofructokinase / diphosphate-dependent phosphofructokinase: pfp.
D-Fructose 1,6-bisphosphate => D-Fructose 6-phosphate. D-Fructose 1,6-bisphosphate + H2O <=> D-Fructose 6-phosphate + Orthophosphate (R00762, EC 3.1.3.11). Catalysed by fructose-1,6-bisphosphatase I: fbp (PEPS_20480).
alpha-D-Glucose 6-phosphate <=> beta-D-Fructose 6-phosphate (R02740, EC 5.3.1.9). Catalysed by glucose-6-phosphate isomerase: pgi; glucose-6-phosphate isomerase, archaeal: PEPS_28400, PEPS_28430.
D-Ribose <=> D-Ribose 5-phosphate. ATP + D-Ribose <=> ADP + D-Ribose 5-phosphate (R01051, EC 2.7.1.15). Catalysed by ribokinase: rbsK_1 (PEPS_29210), rbsK_2 (PEPS_42120).
alpha-D-Ribose 1-phosphate <=> D-Ribose 5-phosphate (R01057, EC 5.4.2.2, 5.4.2.7). Catalysed by phosphoglucomutase: PEPS_08700; phosphopentomutase: PEPS_16190.
2-Deoxy-D-ribose 1-phosphate <=> 2-Deoxy-D-ribose 5-phosphate (R02749, EC 5.4.2.7). Catalysed by phosphopentomutase: PEPS_16190.
2-Deoxy-D-ribose 5-phosphate <=> D-Glyceraldehyde 3-phosphate. 2-Deoxy-D-ribose 5-phosphate <=> D-Glyceraldehyde 3-phosphate + Acetaldehyde (R01066, EC 4.1.2.4). Catalysed by deoxyribose-phosphate aldolase: deoC1 (PEPS_16200), deoC (PEPS_42110).
Deoxyribose <=> 2-Deoxy-D-ribose 5-phosphate. 2-Deoxy-D-ribose 5-phosphate + ADP <=> Deoxyribose + ATP (R02750, EC 2.7.1.15). Catalysed by ribokinase: rbsK_1, rbsK_2.

Modules complete in this genome
PRPP biosynthesis, ribose-5P => PRPP (M00005)
Pentose phosphate pathway, non-oxidative phase, fructose-6P => ribose-5P (M00007)
Galacturonate degradation, bacteria, galacturonate => pyruvate + glyceraldehyde-3P (M00631)
